MapMan bin: Cell cycle organisation > cytokinesis > phragmoplast disassembly > Katanin ATP-dependent microtubule severing complex > regulatory component
Species: Cucumis sativus L.
Database: MapMan bin assignment (PLAZA 5.0)
Identifier: 13.4.4.2.2
Parent bin: Cell cycle organisation > cytokinesis > phragmoplast disassembly > Katanin ATP-dependent microtubule severing complex

Genes assigned to this bin (2):
- CsaV3_5G029230
- CsaV3_1G011890
